One subsystem of EMBL GEMs Pseudorhizobium pelagicum R1 200B4, a genome-scale metabolic model of Pseudorhizobium pelagicum R1 200B4: 78 reactions and 101 genes.
The model file names no subsystems; reactions are grouped by the subsystem or pathway that their identifiers have in BiGG, VMH, KEGG or MetaCyc, so a group may be only a fragment of its pathway.

reaction | equation | compartment | EC | gene rule | PMID
2 Phosphoglycolate transport inout via proton symport | H+ [extracellular space] + 2-Phosphoglycolate [extracellular space] <=> 2-Phosphoglycolate [cytosol] + H+ [cytosol] | several | - | - | -
3  AMP transport inout via proton symport | 3'-AMP [extracellular space] + H+ [extracellular space] <=> H+ [cytosol] + 3'-AMP [cytosol] | several | - | - | -
3  CMP transport in via proton symport | 3'-cmp [extracellular space] + H+ [extracellular space] <=> H+ [cytosol] + 3'-cmp [cytosol] | several | - | - | -
Guanosine 3  phsophate transport inout via proton symport | 3'-GMP [extracellular space] + H+ [extracellular space] <=> H+ [cytosol] + 3'-GMP [cytosol] | several | - | - | -
3  UMP transport in via proton symport | 3'-UMP [extracellular space] + H+ [extracellular space] <=> H+ [cytosol] + 3'-UMP [cytosol] | several | - | - | -
L-arabinose transport via ABC system | ATP [cytosol] + H2O [cytosol] + L-Arabinose [extracellular space] => ADP [cytosol] + L-Arabinose [cytosol] + H+ [cytosol] + Phosphate [cytosol] | several | 3.6.3.17 | WP_037162665.1 and WP_037162668.1 and WP_037165869.1 | -
Butanesulfonate transport via ABC system | ATP [cytosol] + H2O [cytosol] + Butanesulfonate [extracellular space] => ADP [cytosol] + H+ [cytosol] + Phosphate [cytosol] + Butanesulfonate [cytosol] | several | - | WP_029617050.1 and WP_037166900.1 and WP_081858690.1 | -
Calcium efflux  via ABC system | ATP [cytosol] + Calcium [cytosol] + H2O [cytosol] => ADP [cytosol] + H+ [cytosol] + Phosphate [cytosol] + Calcium [extracellular space] | several | 3.6.3, 3.6.3.8 | WP_037168373.1 | -
Cadmium transport out via ABC system | ATP [cytosol] + Cadmium [cytosol] + H2O [cytosol] => ADP [cytosol] + H+ [cytosol] + Phosphate [cytosol] + Cadmium [extracellular space] | several | 3.6.3.46 | WP_037168414.1 | -
Cadminum transport out via antiport | Cadmium [cytosol] + H+ [extracellular space] + Potassium [extracellular space] => H+ [cytosol] + Potassium [cytosol] + Cadmium [extracellular space] | several | - | WP_051776721.1 | -
Choline transport via ABC system | ATP [cytosol] + H2O [cytosol] + Choline [extracellular space] => ADP [cytosol] + Choline [cytosol] + H+ [cytosol] + Phosphate [cytosol] | several | - | WP_029618173.1 and WP_037163422.1 and WP_037163425.1 and WP_037163427.1 | -
Choline sulfate transport in via ABC system | ATP [cytosol] + H2O [cytosol] + Choline sulfate [extracellular space] => ADP [cytosol] + H+ [cytosol] + Phosphate [cytosol] + Choline sulfate [cytosol] | several | - | - | -
Citrate transport in via Ni complex | Citrate [extracellular space] + H+ [extracellular space] + Nickel [extracellular space] => Citrate [cytosol] + H+ [cytosol] + Nickel [cytosol] | several | - | - | -
COAt | CoA [extracellular space] <=> CoA [cytosol] | several | - | - | -
Chromate transport out via proton antiport | H+ [extracellular space] + Chromate [cytosol] => H+ [cytosol] + Chromate [extracellular space] | several | - | - | -
Diacetyl transport out via proton antiport | H+ [extracellular space] + Diacetyl [cytosol] => H+ [cytosol] + Diacetyl [extracellular space] | several | - | - | -
D-alanine transport via proton symport | D-Alanine [extracellular space] + H+ [extracellular space] <=> D-Alanine [cytosol] + H+ [cytosol] | several | - | WP_037163494.1 | -
Dextrin transport in via proton symport | H+ [extracellular space] + Dextrin [extracellular space] => H+ [cytosol] + Dextrin [cytosol] | several | - | - | -
Dihydroxyacetone transport via facilitated diffusion | Dihydroxyacetone [extracellular space] <=> Dihydroxyacetone [cytosol] | several | - | - | -
1-deoxy-d-xyluose transport | 1-deoxy-D-xylulose [extracellular space] <=> 1-deoxy-D-xylulose [periplasm] | several | - | - | -
Ethanesulfonate transport via ABC system | ATP [cytosol] + H2O [cytosol] + Ethanesulfonate [extracellular space] => ADP [cytosol] + H+ [cytosol] + Phosphate [cytosol] + Ethanesulfonate [cytosol] | several | - | WP_029617050.1 and WP_037166900.1 and WP_081858690.1 | -
Iron (II) transport via ABC system | ATP [cytosol] + H2O [cytosol] + Fe2+ [extracellular space] => ADP [cytosol] + Fe2+ [cytosol] + H+ [cytosol] + Phosphate [cytosol] | several | - | WP_037162699.1 or WP_037167497.1 or (WP_037162046.1 and WP_081858588.1) | -
Iron (III) transport via ABC system | ATP [cytosol] + H2O [cytosol] + Fe3+ [extracellular space] => ADP [cytosol] + Fe3+ [cytosol] + H+ [cytosol] + Phosphate [cytosol] | several | 3.6.3.30 | (WP_037162046.1 and WP_081858588.1) or (WP_037165481.1 and WP_037168172.1 and WP_081858699.1) or (WP_037165481.1 and WP_081858685.1 and WP_081858699.1) | -
Folate transport via proton simport | H+ [extracellular space] + Folate [extracellular space] <=> H+ [cytosol] + Folate [cytosol] | several | - | - | -
Formate transport in via proton symport | Formate [extracellular space] + H+ [extracellular space] => Formate [cytosol] + H+ [cytosol] | several | - | WP_029621105.1 | -
D-fructose transport via PEP:Pyr PTS | Phosphoenolpyruvate [cytosol] + D-Fructose [extracellular space] => D-Fructose 1-phosphate [cytosol] + Pyruvate [cytosol] | several | - | WP_029620004.1 or (WP_029617660.1 and WP_029620004.1 and WP_037169516.1) | -
D-galactonate transport via proton symport, reversible | D-Galactonate [extracellular space] + H+ [extracellular space] <=> D-Galactonate [cytosol] + H+ [cytosol] | several | - | - | -
Galactarate transport in via proton symport | H+ [extracellular space] + D Galactarate [extracellular space] => H+ [cytosol] + D Galactarate [cytosol] | several | - | - | -
D-glucose transport via ABC system | ATP [cytosol] + H2O [cytosol] + D-Glucose [extracellular space] => ADP [cytosol] + D-Glucose [cytosol] + H+ [cytosol] + Phosphate [cytosol] | several | 3.6.3.17 | WP_029619414.1 and WP_037166600.1 and WP_037167262.1 | -
L-glutamine transport via ABC system | ATP [cytosol] + H2O [cytosol] + L-Glutamine [extracellular space] => ADP [cytosol] + L-Glutamine [cytosol] + H+ [cytosol] + Phosphate [cytosol] | several | 3.6.3.21 | (WP_037163572.1 and WP_037166303.1 and WP_037170076.1) or (WP_037168485.1 and WP_037168488.1 and WP_037170076.1 and WP_051776446.1) | -
L-glutamate transport via ABC system | ATP [cytosol] + H2O [cytosol] + L-Glutamate [extracellular space] => ADP [cytosol] + L-Glutamate [cytosol] + H+ [cytosol] + Phosphate [cytosol] | several | 3.6.3.21 | WP_037163996.1 and WP_037167200.1 | -
Glycine transport via ABC system | ATP [cytosol] + H2O [cytosol] + Glycine [periplasm] => ADP [cytosol] + Glycine [cytosol] + H+ [cytosol] + Phosphate [cytosol] | several | - | WP_029618915.1 and WP_029618916.1 and WP_029618918.1 and WP_037163051.1 | -
Glycine betaine transport via ABC system | ATP [cytosol] + H2O [cytosol] + Glycine betaine [extracellular space] => ADP [cytosol] + Glycine betaine [cytosol] + H+ [cytosol] + Phosphate [cytosol] | several | - | (WP_037162636.1 and WP_037162895.1 and WP_037163208.1) or (WP_029618173.1 and WP_037163422.1 and WP_037163425.1 and WP_037163427.1) | -
Glycine betaine transport via proton symport, reversible | Glycine betaine [extracellular space] + H+ [extracellular space] <=> Glycine betaine [cytosol] + H+ [cytosol] | several | - | WP_081858402.1 | -
Sn-Glycerol 3-phosphate transport via ABC system | ATP [cytosol] + H2O [cytosol] + Glycerol 3-phosphate [extracellular space] => ADP [cytosol] + Glycerol 3-phosphate [cytosol] + H+ [cytosol] + Phosphate [cytosol] | several | 3.6.3.20 | (WP_029617071.1 and WP_037166542.1 and WP_037166600.1) or (WP_029619731.1 and WP_029620331.1 and WP_037168280.1 and WP_037168282.1) | -
Hexadecanoate transport via proton symport | H+ [extracellular space] + Hexadecanoate (n-C16:0) [extracellular space] => H+ [cytosol] + Hexadecanoate (n-C16:0) [cytosol] | several | - | WP_037168137.1 | -
Hexadecanoate transport via proton symport | H+ [periplasm] + Hexadecanoate (n-C16:0) [periplasm] => H+ [cytosol] + Hexadecanoate (n-C16:0) [cytosol] | several | - | WP_037168137.1 | -
Hexanesulfonate transport via ABC system | ATP [cytosol] + H2O [cytosol] + Hexanesulfonate [extracellular space] => ADP [cytosol] + H+ [cytosol] + Phosphate [cytosol] + Hexanesulfonate [cytosol] | several | - | WP_029617050.1 and WP_037166900.1 and WP_081858690.1 | -
Inositol transport in via ABC transport | ATP [cytosol] + H2O [cytosol] + Myo-Inositol [extracellular space] => ADP [cytosol] + H+ [cytosol] + Myo-Inositol [cytosol] + Phosphate [cytosol] | several | - | WP_029617830.1 and WP_037163903.1 and WP_037163906.1 and WP_051776370.1 | -
Inositol transport in via proton symport | H+ [extracellular space] + Myo-Inositol [extracellular space] <=> H+ [cytosol] + Myo-Inositol [cytosol] | several | - | - | -
Isethionate transport via ABC system | ATP [cytosol] + H2O [cytosol] + Isethionate [extracellular space] => ADP [cytosol] + H+ [cytosol] + Phosphate [cytosol] + Isethionate [cytosol] | several | - | WP_029617050.1 and WP_037166900.1 and WP_081858690.1 | -
Potassium ABC transporter | ATP [cytosol] + H2O [cytosol] + Potassium [extracellular space] => ADP [cytosol] + H+ [cytosol] + Potassium [cytosol] + Phosphate [cytosol] | several | 3.6.3.12 | WP_037161376.1 and WP_037161379.1 and WP_037161384.1 | -
Lactose transport via ABC system (import) | ATP [cytosol] + H2O [cytosol] + Lactose [extracellular space] => ADP [cytosol] + H+ [cytosol] + Lactose [cytosol] + Phosphate [cytosol] | several | - | WP_029617071.1 and WP_037166544.1 and WP_037166707.1 | -
L lysine transport out via proton antiport reversible | L-Lysine [cytosol] + H+ [extracellular space] => H+ [cytosol] + L-Lysine [extracellular space] | several | - | WP_037164774.1 | -
D malate transport in via proton symport | H+ [extracellular space] + D-Malate [extracellular space] => H+ [cytosol] + D-Malate [cytosol] | several | - | - | -
Maltose transport via ABC system | ATP [cytosol] + H2O [cytosol] + Maltose [extracellular space] => ADP [cytosol] + H+ [cytosol] + Maltose [cytosol] + Phosphate [cytosol] | several | 3.6.3.19 | (WP_029619414.1 and WP_037166600.1 and WP_037167262.1) or (WP_037162665.1 and WP_037165889.1 and WP_037167853.1) | -
MALTHPabc | ATP [cytosol] + H2O [cytosol] + Maltoheptaose [extracellular space] => ADP [cytosol] + H+ [cytosol] + Maltoheptaose [cytosol] + Phosphate [cytosol] | several | - | WP_029619414.1 and WP_037166600.1 and WP_037167262.1 | -
MAN6P transport inout via proton symport | H+ [extracellular space] + D-Mannose 6-phosphate [extracellular space] <=> H+ [cytosol] + D-Mannose 6-phosphate [cytosol] | several | - | - | -
Mannotetraose transport via ABC transporter | ATP [cytosol] + H2O [cytosol] + Mannotetraose [extracellular space] => ADP [cytosol] + H+ [cytosol] + Phosphate [cytosol] + Mannotetraose [cytosol] | several | - | - | -
L-methionine transport via ABC system | ATP [cytosol] + H2O [cytosol] + L-Methionine [extracellular space] => ADP [cytosol] + H+ [cytosol] + L-Methionine [cytosol] + Phosphate [cytosol] | several | - | WP_037165758.1 and WP_037165760.1 and WP_037165921.1 | -
Magnesium transport in/out via permease (no H+) | Magnesium [extracellular space] => Magnesium [cytosol] | several | - | WP_037163334.1 | -
Manganese transport in via proton symport | H+ [extracellular space] + Mn2+ [extracellular space] => H+ [cytosol] + Mn2+ [cytosol] | several | - | WP_037167435.1 | -
Methanesulfonate transport via ABC system | ATP [cytosol] + H2O [cytosol] + Methanesulfonate [extracellular space] => ADP [cytosol] + H+ [cytosol] + Methanesulfonate [cytosol] + Phosphate [cytosol] | several | - | WP_029617050.1 and WP_037166900.1 and WP_081858690.1 | -
Nitrite transport in via proton symport, reversible | H+ [extracellular space] + Nitrite [extracellular space] <=> H+ [cytosol] + Nitrite [cytosol] | several | - | - | -
O-antigen unit (O5) translocase | H+ [periplasm] + Undecaprenyl diphosphate galactose-rhamnose-mannose-abequose-acetyl [cytosol] => H+ [cytosol] + Undecaprenyl diphosphate galactose-rhamnose-mannose-abequose-acetyl [periplasm] | several | - | - | -
O-antigen unit (O5) translocase | Undecaprenyl diphosphate galactose-rhamnose-mannose-abequose-acetyl [periplasm] => Undecaprenyl diphosphate galactose-rhamnose-mannose-abequose-acetyl [extracellular space] | several | - | - | -
Octadecanoate transport via proton symport | H+ [extracellular space] + Octadecanoate (n-C18:0) [extracellular space] => H+ [cytosol] + Octadecanoate (n-C18:0) [cytosol] | several | - | WP_037168137.1 | -
Phosphate transport via ABC system | ATP [cytosol] + H2O [cytosol] + Phosphate [extracellular space] => ADP [cytosol] + H+ [cytosol] + 2 Phosphate [cytosol] | several | 3.6.3.27 | WP_029620165.1 or (WP_029620162.1 and WP_029620163.1 and WP_029620164.1 and WP_029620165.1) | -
Phosphate transport in/out via three Na+ symporter | 3 Sodium [extracellular space] + Phosphate [extracellular space] => 3 Sodium [cytosol] + Phosphate [cytosol] | several | - | WP_037167260.1 | -
L-proline transport via ABC system | ATP [cytosol] + H2O [cytosol] + L-Proline [extracellular space] => ADP [cytosol] + H+ [cytosol] + Phosphate [cytosol] + L-Proline [cytosol] | several | - | WP_037162636.1 and WP_037162895.1 and WP_037163208.1 | -
Putrescine transport via ABC system | ATP [cytosol] + H2O [cytosol] + Putrescine [extracellular space] => ADP [cytosol] + H+ [cytosol] + Phosphate [cytosol] + Putrescine [cytosol] | several | 3.6.3.31 | WP_029617303.1 and WP_029617304.1 and WP_037161461.1 and WP_037161673.1 | -
Agmatine/putrescine antiporter (periplasm) | Putrescine [cytosol] + Agmatine [periplasm] <=> Agmatine [cytosol] + Putrescine [periplasm] | several | - | WP_037166018.1 | -
D-ribose transport via ABC system | ATP [cytosol] + H2O [cytosol] + D-Ribose [extracellular space] => ADP [cytosol] + H+ [cytosol] + Phosphate [cytosol] + D-Ribose [cytosol] | several | 3.6.3.17 | (WP_029619414.1 and WP_037166600.1 and WP_037167262.1) or (WP_029618772.1 and WP_037167117.1 and WP_037167118.1 and WP_081858543.1) | -
Sulfate transport in via proton symport | H+ [extracellular space] + Sulfate [extracellular space] => H+ [cytosol] + Sulfate [cytosol] | several | - | WP_037165099.1 | -
Sulfur diffusion | Sulfur [extracellular space] <=> Sulfur [cytosol] | several | - | none (spontaneous) | -
Sucrose ABC transporter (periplasm) | ATP [cytosol] + H2O [cytosol] + Sucrose [periplasm] => ADP [cytosol] + H+ [cytosol] + Phosphate [cytosol] + Sucrose [cytosol] | several | - | WP_029619415.1 and WP_037161490.1 and WP_037161494.1 and WP_037161500.1 | -
Sulfoacetate transport via ABC system | ATP [cytosol] + H2O [cytosol] + Sulfoacetate [extracellular space] => ADP [cytosol] + H+ [cytosol] + Phosphate [cytosol] + Sulfoacetate [cytosol] | several | - | WP_029617050.1 and WP_037166900.1 and WP_081858690.1 | -
Sulfate transport via ABC system | ATP [cytosol] + H2O [cytosol] + Sulfate [extracellular space] => ADP [cytosol] + H+ [cytosol] + Phosphate [cytosol] + Sulfate [cytosol] | several | 3.6.3.25 | WP_029617963.1 and WP_037163647.1 and WP_037163649.1 and WP_037163652.1 | -
Tartrate/succinate antiporter | Succinate [cytosol] + L-tartrate [extracellular space] <=> L-tartrate [cytosol] + Succinate [extracellular space] | several | - | - | -
Taurine transport via ABC system | ATP [cytosol] + H2O [cytosol] + Taurine [extracellular space] => ADP [cytosol] + H+ [cytosol] + Phosphate [cytosol] + Taurine [cytosol] | several | 3.6.3.36 | WP_029617050.1 and WP_037166900.1 and WP_081858690.1 | -
Thiamine transport via ABC system | ATP [cytosol] + H2O [cytosol] + Thiamin [extracellular space] => ADP [cytosol] + H+ [cytosol] + Phosphate [cytosol] + Thiamin [cytosol] | several | - | WP_037164514.1 and WP_037164520.1 and WP_037164523.1 | -
Trehalose  transport via ABC system | ATP [cytosol] + H2O [cytosol] + Trehalose [extracellular space] => ADP [cytosol] + H+ [cytosol] + Phosphate [cytosol] + Trehalose [cytosol] | several | - | WP_029619414.1 and WP_037166600.1 and WP_037167262.1 | -
Thiosulfate transport via ABC system | ATP [cytosol] + H2O [cytosol] + Thiosulfate [extracellular space] => ADP [cytosol] + H+ [cytosol] + Phosphate [cytosol] + Thiosulfate [cytosol] | several | 3.6.3.25 | (WP_029617963.1 and WP_037163647.1 and WP_037163649.1 and WP_037163652.1) or (WP_029617963.1 and WP_037163647.1 and WP_037163649.1 and WP_037166506.1) | -
Tetradecanoate transport via proton symport | H+ [extracellular space] + Tetradecanoate (n-C14:0) [extracellular space] => H+ [cytosol] + Tetradecanoate (n-C14:0) [cytosol] | several | - | WP_037168137.1 | -
D-xylose transport via ABC system | ATP [cytosol] + H2O [cytosol] + D-Xylose [extracellular space] => ADP [cytosol] + H+ [cytosol] + Phosphate [cytosol] + D-Xylose [cytosol] | several | - | (WP_029616913.1 and WP_037111676.1 and WP_037167111.1) or (WP_029619414.1 and WP_037166600.1 and WP_037167262.1) | -
Zinc transport out via antiport | Zinc [cytosol] + H+ [extracellular space] + Potassium [extracellular space] => H+ [cytosol] + Potassium [cytosol] + Zinc [extracellular space] | several | - | WP_051776721.1 | -
Copper transport via ABC system | ATP [cytosol] + H2O [cytosol] + Cu2+ [extracellular space] => ADP [cytosol] + Cu2+ [cytosol] + H+ [cytosol] + Phosphate [cytosol] | several | 3.6.3.4 | WP_051776604.1 | -
Copper export via ATPase | ATP [cytosol] + Cu2+ [cytosol] + H2O [cytosol] => ADP [cytosol] + H+ [cytosol] + Phosphate [cytosol] + Cu2+ [extracellular space] | several | 3.6.3.4 | WP_037166831.1 or WP_051776604.1 | -

Subsystem: Transport